Coenzymes and prosthetic groups in Jannaschia rubra CECT 5088
Subsystem of EMBL GEMs Jannaschia rubra CECT 5088, a genome-scale metabolic model of Jannaschia rubra CECT 5088. It holds 3 reactions and 2 genes.
The model file names no subsystems; reactions are grouped by the subsystem or pathway that their identifiers have in BiGG, VMH, KEGG or MetaCyc, so a group may be only a fragment of its pathway.

1. Uroporphyrinogen methyltransferase, EC 2.1.1.107
   2 S-Adenosyl-L-methionine + Uroporphyrinogen III => 2 S-Adenosyl-L-homocysteine + 2 H+ + Dihydrosirohydrochlorin  (cytosol)
   Genes: WP_055683542.1

2. Sirohydrochlorin dehydrogenase  NAD, EC 1.3.1.76
   Nicotinamide adenine dinucleotide + Dihydrosirohydrochlorin => H+ + Nicotinamide adenine dinucleotide - reduced + Sirohydrochlorin  (cytosol)

3. Sirohydrochlorin ferrochetalase, EC 4.99.1.4
   Fe2+ + Sirohydrochlorin => 2 H+ + Siroheme  (cytosol)
   Genes: WP_055681027.1